MapMan bin: External stimuli response > light > UV-A/blue light > PLP-mediated photoperception
Species: Aquilegia oxysepala
Database: MapMan bin assignment (PLAZA 5.0)
Identifier: 26.1.2.4
Parent bin: External stimuli response > light > UV-A/blue light
Child terms with annotated genes: External stimuli response > light > UV-A/blue light > PLP-mediated photoperception > photoreceptor (PLP) (1)

External stimuli response > light > UV-A/blue light > PLP-mediated photoperception > photoreceptor (PLP) (1):
Aqoxy3G00779
